D-ribose degradation in Enterococcus caccae ATCC BAA-1240

Class: Carbohydrate metabolism. Proteins placed by automatic annotation (unreviewed entries).

Sub-pathway: D-ribose 5-phosphate from beta-D-ribopyranose
Step 2 of 2: ribokinase (EC 2.7.1.15). Genes: rbsK (UC7_03184, R3W5A2)
  D-ribose + ATP = D-ribose 5-phosphate + ADP + H(+) [RHEA:13697]
